Phospholipid biosynthesis in Methanomassiliicoccales archaeon LGM-DZ1

Genome GCA_030168595.1 (Thermoplasmatota); 3 of 8 orthologous groups present.

- Cls, Phosphatidylserine/phosphatidylglycerophosphate/cardiolipin synthase (COG1502; EC 2.7.8.8): O8W32_00090 (WII09248.1, 465 aa), O8W32_00180 (WII09266.1, 663 aa), O8W32_03860 (WII09964.1, 474 aa)
  a CDP-1,2-diacyl-sn-glycerol + L-serine = a 1,2-diacyl-sn-glycero-3-phospho-L-serine + CMP + H(+)
- PgsA, Phosphatidylglycerophosphate synthase (COG0558; EC 2.7.8.5): O8W32_05075 (WII08545.1, 255 aa), O8W32_05110 (WII08552.1, 226 aa)
  a CDP-1,2-diacyl-sn-glycerol + sn-glycerol 3-phosphate = a 1,2-diacyl-sn-glycero-3-phospho-(1'-sn-glycero-3'-phosphate) + CMP + H(+)
- PgpB, Membrane-associated phospholipid phosphatase (COG0671; EC 3.1.3.27): O8W32_00320 (WII09293.1, 189 aa)
  a 1,2-diacyl-sn-glycero-3-phospho-(1'-sn-glycero-3'-phosphate) + H2O = a 1,2-diacyl-sn-glycero-3-phospho-(1'-sn-glycerol) + phosphate
Not found in this genome: PlsB (COG2937), PlsC (COG0204), CdsA (COG0575), Psd (COG0688), PgpA (COG1267)
